# Citrate cycle (TCA cycle) - Planococcus halocryophilus
KEGG pathway phc00020
Organism: Planococcus halocryophilus (Prokaryotes > Bacteria > Bacilli > Planococcus)
Derived from the reference map by orthology, which does not show that the pathway is active here.
Class: Metabolism > Carbohydrate metabolism

The citrate cycle (TCA cycle, Krebs cycle) is an important aerobic pathway for the final steps of the oxidation of carbohydrates and fatty acids. The cycle starts with acetyl-CoA, the activated form of acetate, derived from glycolysis and pyruvate oxidation for carbohydrates and from beta oxidation of fatty acids. The two-carbon acetyl group in acetyl-CoA is transferred to the four-carbon compound of oxaloacetate to form the six-carbon compound of citrate. In a series of reactions two carbons in citrate are oxidized to CO2 and the reaction pathway supplies NADH for use in the oxidative phosphorylation and other metabolic processes. The pathway also supplies important precursor metabolites including 2-oxoglutarate. At the end of the cycle the remaining four-carbon part is transformed back to oxaloacetate. According to the genome sequence data, many organisms seem to lack genes for the full cycle, but contain genes for specific segments.

[Citrate cycle (TCA cycle, Krebs cycle) (module M00009, complete in this genome)]
1) Acetyl-CoA + Oxaloacetate <=> Citrate. Citrate + CoA <=> Acetyl-CoA + H2O + Oxaloacetate (R00351, EC 2.3.3.1, 2.3.3.5). Catalysed by citrate synthase: BBI08_13390, BBI08_02265, BBI08_04540.
2) Citrate <=> Isocitrate. Citrate <=> cis-Aconitate + H2O (R01325, EC 4.2.1.3). Catalysed by aconitate hydratase: BBI08_03670. Then: Isocitrate <=> cis-Aconitate + H2O (R01900, EC 4.2.1.3). Catalysed by aconitate hydratase: BBI08_03670. Alternatively: Citrate <=> Isocitrate (R01324, EC 4.2.1.3). Catalysed by aconitate hydratase: BBI08_03670.
3) Isocitrate => 2-Oxoglutarate. Isocitrate + NADP+ <=> Oxalosuccinate + NADPH + H+ (R01899, EC 1.1.1.42). Catalysed by isocitrate dehydrogenase: BBI08_02270. Then: Oxalosuccinate <=> 2-Oxoglutarate + CO2 (R00268, EC 1.1.1.42). Catalysed by isocitrate dehydrogenase: BBI08_02270. Alternatively: Isocitrate + NADP+ <=> 2-Oxoglutarate + CO2 + NADPH + H+ (R00267, EC 1.1.1.42). Catalysed by isocitrate dehydrogenase: BBI08_02270.
4) 2-Oxoglutarate + Enzyme N6-(lipoyl)lysine => [Dihydrolipoyllysine-residue succinyltransferase] S-succinyldihydrolipoyllysine. 2-Oxoglutarate + Thiamin diphosphate <=> 3-Carboxy-1-hydroxypropyl-ThPP + CO2 (R00621, EC 1.2.4.2). Catalysed by 2-oxoglutarate dehydrogenase E1 component: BBI08_04840. Then: 3-Carboxy-1-hydroxypropyl-ThPP + Enzyme N6-(lipoyl)lysine <=> [Dihydrolipoyllysine-residue succinyltransferase] S-succinyldihydrolipoyllysine + Thiamin diphosphate (R03316, EC 1.2.4.2). Catalysed by 2-oxoglutarate dehydrogenase E1 component: BBI08_04840. Alternatively: 2-Oxoglutarate + Enzyme N6-(lipoyl)lysine <=> [Dihydrolipoyllysine-residue succinyltransferase] S-succinyldihydrolipoyllysine + CO2 (R01700, EC 1.2.4.2). Catalysed by 2-oxoglutarate dehydrogenase E1 component: BBI08_04840.
5) [Dihydrolipoyllysine-residue succinyltransferase] S-succinyldihydrolipoyllysine <=> Succinyl-CoA + Enzyme N6-(dihydrolipoyl)lysine. Succinyl-CoA + Enzyme N6-(dihydrolipoyl)lysine <=> CoA + [Dihydrolipoyllysine-residue succinyltransferase] S-succinyldihydrolipoyllysine (R02570, EC 2.3.1.61). Catalysed by 2-oxoglutarate dehydrogenase E2 component (dihydrolipoamide succinyltransferase): BBI08_04835.
6) Enzyme N6-(dihydrolipoyl)lysine <=> Enzyme N6-(lipoyl)lysine. Enzyme N6-(dihydrolipoyl)lysine + NAD+ <=> Enzyme N6-(lipoyl)lysine + NADH + H+ (R07618, EC 1.8.1.4). Catalysed by dihydrolipoyl dehydrogenase: BBI08_03495, BBI08_07365.
7) Succinyl-CoA <=> Succinate. ATP + Succinate + CoA <=> ADP + Orthophosphate + Succinyl-CoA (R00405, EC 6.2.1.5). Catalysed by succinyl-CoA synthetase alpha subunit: BBI08_06755; succinyl-CoA synthetase beta subunit: BBI08_06760. Alternatively: Succinyl-CoA + Acetate <=> Acetyl-CoA + Succinate (R10343, EC 2.8.3.18). Catalysed by succinyl-CoA:acetate CoA-transferase: BBI08_10945, BBI08_10955.
8) Succinate <=> Fumarate. Quinone + Succinate <=> Hydroquinone + Fumarate (R02164, EC 1.3.5.1). Catalysed by succinate dehydrogenase flavoprotein subunit: BBI08_02515; succinate dehydrogenase iron-sulfur subunit: BBI08_02520; succinate dehydrogenase cytochrome b subunit: BBI08_02510.
9) Fumarate <=> (S)-Malate. (S)-Malate <=> Fumarate + H2O (R01082, EC 4.2.1.2). Catalysed by fumarate hydratase, class II: BBI08_14630.
10) (S)-Malate => Oxaloacetate. (S)-Malate + NAD+ <=> Oxaloacetate + NADH + H+ (R00342, EC 1.1.1.37). Catalysed by malate dehydrogenase: BBI08_02275. Alternatively: (S)-Malate + Quinone <=> Oxaloacetate + Hydroquinone (R00361, EC 1.1.5.4). Catalysed by malate dehydrogenase (quinone): BBI08_12130.

[Pyruvate oxidation, pyruvate => acetyl-CoA (module M00307, complete in this genome)]
1) Pyruvate + Thiamin diphosphate => 2-(alpha-Hydroxyethyl)thiamine diphosphate. Pyruvate + Thiamin diphosphate <=> 2-(alpha-Hydroxyethyl)thiamine diphosphate + CO2 (R00014, EC 1.2.4.1). Catalysed by pyruvate dehydrogenase E1 component subunit alpha: BBI08_07380; pyruvate dehydrogenase E1 component subunit beta: BBI08_07375.
2) 2-(alpha-Hydroxyethyl)thiamine diphosphate + Enzyme N6-(lipoyl)lysine <=> [Dihydrolipoyllysine-residue acetyltransferase] S-acetyldihydrolipoyllysine + Thiamin diphosphate (R03270, EC 1.2.4.1). Catalysed by pyruvate dehydrogenase E1 component subunit alpha: BBI08_07380; pyruvate dehydrogenase E1 component subunit beta: BBI08_07375.
3) [Dihydrolipoyllysine-residue acetyltransferase] S-acetyldihydrolipoyllysine <=> Acetyl-CoA + Enzyme N6-(dihydrolipoyl)lysine. Acetyl-CoA + Enzyme N6-(dihydrolipoyl)lysine <=> CoA + [Dihydrolipoyllysine-residue acetyltransferase] S-acetyldihydrolipoyllysine (R02569, EC 2.3.1.12). Catalysed by pyruvate dehydrogenase E2 component (dihydrolipoyllysine-residue acetyltransferase): BBI08_07370.
* Alternative to steps 1-3: Pyruvate => Acetyl-CoA. Pyruvate + CoA + NAD+ <=> Acetyl-CoA + CO2 + NADH + H+ (R00209, EC 1.2.1.104). Catalysed by pyruvate dehydrogenase E1 component subunit alpha: BBI08_07380; pyruvate dehydrogenase E1 component subunit beta: BBI08_07375; dihydrolipoyl dehydrogenase: BBI08_03495, BBI08_07365; pyruvate dehydrogenase E2 component (dihydrolipoyllysine-residue acetyltransferase): BBI08_07370.
4) Enzyme N6-(dihydrolipoyl)lysine <=> Enzyme N6-(lipoyl)lysine. Reaction R07618 (BBI08_03495, BBI08_07365), as in step 6 of module M00009.

[Further reactions]
* Oxaloacetate => Phosphoenolpyruvate. ATP + Oxaloacetate <=> ADP + Phosphoenolpyruvate + CO2 (R00341, EC 4.1.1.49). Catalysed by phosphoenolpyruvate carboxykinase (ATP): BBI08_01715.
* Pyruvate => Oxaloacetate. ATP + Pyruvate + HCO3- <=> ADP + Orthophosphate + Oxaloacetate (R00344, EC 6.4.1.1). Catalysed by pyruvate carboxylase: BBI08_07285.

[Compounds on the reference map, across all species]
Pyruvate; Acetyl-CoA; 2-Oxoglutarate; Oxaloacetate; Succinate; Thiamin diphosphate; Phosphoenolpyruvate; Succinyl-CoA; Fumarate; (S)-Malate; Citrate; Isocitrate; cis-Aconitate; 2-(alpha-Hydroxyethyl)thiamine diphosphate; Oxalosuccinate; 3-Carboxy-1-hydroxypropyl-ThPP; Enzyme N6-(lipoyl)lysine; Enzyme N6-(dihydrolipoyl)lysine; [Dihydrolipoyllysine-residue succinyltransferase] S-succinyldihydrolipoyllysine; [Dihydrolipoyllysine-residue acetyltransferase] S-acetyldihydrolipoyllysine

[Modules complete in this genome]
* Citrate cycle, first carbon oxidation, oxaloacetate => 2-oxoglutarate (M00010)
* Citrate cycle, second carbon oxidation, 2-oxoglutarate => oxaloacetate (M00011)
* Gluconeogenesis, oxaloacetate => fructose-6P (M00003)
* Citrate cycle (TCA cycle, Krebs cycle) (M00009)
* Pyruvate oxidation, pyruvate => acetyl-CoA (M00307)

[Related pathways]
* Glycolysis / Gluconeogenesis; Ascorbate and aldarate metabolism; Fatty acid biosynthesis; Fatty acid degradation; Oxidative phosphorylation; Arginine biosynthesis; Alanine, aspartate and glutamate metabolism; Valine, leucine and isoleucine degradation; Tyrosine metabolism; D-Amino acid metabolism; Glyoxylate and dicarboxylate metabolism
